Organism: Metapseudomonas lalkuanensis. Proteins placed by automatic annotation (unreviewed entries).

Sub-pathway: acetoacetate from (S)-3-hydroxy-3-methylglutaryl-CoA
Step 1 of 1: hydroxymethylglutaryl-CoA lyase (EC 4.1.3.4). Genes: FXN65_10980 (A0A5J6QJI3)
  (3S)-3-hydroxy-3-methylglutaryl-CoA = acetoacetate + acetyl-CoA [RHEA:24404]

Pathway: (S)-3-hydroxy-3-methylglutaryl-CoA degradation (metabolic intermediate metabolism) in Metapseudomonas lalkuanensis.
